A0A8I5Y501
Organism: Rattus norvegicus (translated from human by orthology)
Evidence: text mining, prediction, high-throughput screens or automatic expansion of pathway diagrams; not curated as such by hand
Identifier: A0A8I5Y501

Text-mined or predicted regulation:
- A6KMK2 induces transcription of A0A8I5Y501 [ExTRI; PMID 11847222, 12023302, 15081310, 16166646, 16909307, 19799869, 20874724, 9295358]
- A6KC47 induces transcription of A0A8I5Y501 [ExTRI; PMID 15837528, 8579609, 9622151]
- Mef2c induces transcription of A0A8I5Y501 [ExTRI; PMID 12408979, 15485823, 15486975]
- Pitx2 (Pituitary homeobox 2) induces transcription of A0A8I5Y501 [ExTRI, GEREDB; PMID 12692125, 15466416]
- Tbx3 (T-box transcription factor TBX3) represses transcription of A0A8I5Y501 [ExTRI, GEREDB; PMID 15158141, 18444963]
- A0A0G2K638 induces transcription of A0A8I5Y501 [ExTRI, GEREDB; PMID 10567378]
- A6HC66 induces transcription of A0A8I5Y501 [ExTRI, GEREDB; PMID 12413399]
- A6HI86 induces transcription of A0A8I5Y501 [ExTRI; PMID 17060321]
- A6HR90 induces transcription of A0A8I5Y501 [ExTRI; PMID 11382775]
- A6I1X6 induces transcription of A0A8I5Y501 [ExTRI; PMID 17584735]
- A6JUS1 induces transcription of A0A8I5Y501 [ExTRI; PMID 16199874]
- Atf6 (Cyclic AMP-dependent transcription factor ATF-6 alpha) induces transcription of A0A8I5Y501 [ExTRI; PMID 9685422]
- Cebpe (CCAAT/enhancer-binding protein epsilon) induces transcription of A0A8I5Y501 [ExTRI; PMID 11438745]
- Dlx5 induces transcription of A0A8I5Y501 [ExTRI; PMID 17060321]
- Egr1 induces transcription of A0A8I5Y501 [ExTRI; PMID 8417355]
- Fosl1 (Fos-related antigen 1) induces transcription of A0A8I5Y501 [ExTRI; PMID 7721415]
- Gata6 (Transcription factor GATA-6) induces transcription of A0A8I5Y501 [ExTRI; PMID 10330176]
- Hand1 (Heart- and neural crest derivatives-expressed protein 1) induces transcription of A0A8I5Y501 [GEREDB; PMID 16043483]
- Hnf4a induces transcription of A0A8I5Y501 [ExTRI; PMID 19799869]
- Hoxb7 (Homeobox protein Hox-B7) induces transcription of A0A8I5Y501 [ExTRI; PMID 9584153]
- Kat5 induces transcription of A0A8I5Y501 [ExTRI, GEREDB; PMID 16597624]
- Mef2a induces transcription of A0A8I5Y501 [ExTRI; PMID 15466416]
- Nfatc4 (Nuclear factor of activated T-cells, cytoplasmic 4) induces transcription of A0A8I5Y501 [ExTRI, GEREDB; PMID 19560554]
- Nfkb2 induces transcription of A0A8I5Y501 [ExTRI; PMID 15492011]
- Nr2f2 (COUP transcription factor 2) induces transcription of A0A8I5Y501 [ExTRI; PMID 11382775]
- Nr2f6 induces transcription of A0A8I5Y501 [ExTRI; PMID 11382775]
- Nr3c2 induces transcription of A0A8I5Y501 [GEREDB; PMID 19966502]
- Otx2 induces transcription of A0A8I5Y501 [ExTRI; PMID 15110720]
- Pax6 (Paired box protein Pax-6) induces transcription of A0A8I5Y501 [ExTRI; PMID 15110720]
- Plagl1 induces transcription of A0A8I5Y501 [ExTRI; PMID 20167925]
- Pou2f3 (POU domain, class 2, transcription factor 3) induces transcription of A0A8I5Y501 [ExTRI; PMID 17957475]
- Rela induces transcription of A0A8I5Y501 [ExTRI; PMID 17496784]
- Rlf induces transcription of A0A8I5Y501 [ExTRI; PMID 11847222]
- Sp3 induces transcription of A0A8I5Y501 [ExTRI; PMID 20874724]
- Spi1 induces transcription of A0A8I5Y501 [ExTRI; PMID 18537819]
- Ssrp1 (FACT complex subunit SSRP1) induces transcription of A0A8I5Y501 [ExTRI; PMID 12413399]
- Tbx20 induces transcription of A0A8I5Y501 [ExTRI; PMID 14978031]
- Tfap2a induces transcription of A0A8I5Y501 [ExTRI; PMID 11821706]
- Tp53 (Cellular tumor antigen p53) induces transcription of A0A8I5Y501 [ExTRI; PMID 8626545]
- Znf260 (Zinc finger protein 260) induces transcription of A0A8I5Y501 [ExTRI, GEREDB; PMID 16166646]